# Biosynthesis of various plant secondary metabolites - Kaistella faecalis
KEGG pathway cfae00999
Organism: Kaistella faecalis (Prokaryotes > Bacteria > Bacteroidota > Kaistella)
Genes are placed on KEGG's reference pathway by orthology. The organism may not use every step.
Class: Metabolism > Biosynthesis of other secondary metabolites

Reactions:
  L-Methionine => S-Adenosyl-L-methionine. Orthophosphate + Diphosphate + S-Adenosyl-L-methionine <=> ATP + L-Methionine + H2O (R00177, EC 2.5.1.6). Catalysed by S-adenosylmethionine synthetase: metK (LL667_07890).
  cis-beta-D-Glucosyl-2-hydroxycinnamate => cis-2-Hydroxycinnamate. cis-beta-D-Glucosyl-2-hydroxycinnamate + H2O <=> cis-2-Hydroxycinnamate + D-Glucose (R04998, EC 3.2.1.21). Catalysed by beta-glucosidase: bglX (LL667_01845).
